Organism: Setaria italica
Source: MapMan bin assignment (PLAZA 5.0)

Genes assigned to this bin (2):
- Seita.7G258800
- Seita.9G205000

MapMan bin: Cytoskeleton organisation > microtubular network > microtubule dynamics > microtubule (MT) plus-end-tracking > MT plus-end-tracking protein (EB1)
Identifier: 20.1.5.1.1
Parent bin: Cytoskeleton organisation > microtubular network > microtubule dynamics > microtubule (MT) plus-end-tracking
